A KEGG organism pathway
Organism: Prosthecochloris aestuarii (Prokaryotes > Bacteria > Chlorobiota > Prosthecochloris)
Derived from the reference map by orthology, which does not show that the pathway is active here.

## Reactions
* di-trans,poly-cis-Undecaprenyl diphosphate => di-trans,poly-cis-Undecaprenyl phosphate. di-trans,poly-cis-Undecaprenyl diphosphate + H2O <=> di-trans,poly-cis-Undecaprenyl phosphate + Orthophosphate (R05627, EC 3.6.1.27). Catalysed by undecaprenyl-diphosphatase: Paes_1692.
* UDP-N-acetyl-D-glucosamine + di-trans,poly-cis-Undecaprenyl phosphate => N-Acetyl-alpha-D-glucosaminyl-diphospho-ditrans,octacis-undecaprenol. UDP-N-acetyl-D-glucosamine + di-trans,poly-cis-Undecaprenyl phosphate <=> N-Acetyl-alpha-D-glucosaminyl-diphospho-ditrans,octacis-undecaprenol + UMP (R12859, EC 2.7.8.33). Catalysed by UDP-GlcNAc:undecaprenyl-phosphate/decaprenyl-phosphate GlcNAc-1-phosphate transferase: Paes_1769.

## Compounds on the reference map, across all species
UDP-N-acetyl-alpha-D-glucosamine; Choline; D-Alanine; CDP-choline; Phosphatidylglycerol; CDP-glycerol; Choline phosphate; 1,2-Diacyl-sn-glycerol; CDP-ribitol; di-trans,poly-cis-Undecaprenyl diphosphate; UDP-2-acetamido-4-dehydro-2,6-dideoxyglucose; di-trans,poly-cis-Undecaprenyl phosphate; N-Acetyl-beta-D-mannosaminyl-(1->4)-N-acetyl-alpha-D-glucosaminyl-diphospho-ditrans,octacis-undecaprenol; UDP-D-glucose; UDP-D-galactose; UDP-N-acetyl-D-glucosamine; UDP-N-acetyl-D-galactosamine; UDP-N-acetyl-D-mannosamine; beta-GlcNAc-P-undecaprenol; N-Acetyl-alpha-D-glucosaminyl-diphospho-ditrans,octacis-undecaprenol; 4-O-[(2R)-1-Glycerophospho]-N-acetyl-beta-D-mannosaminyl-(1->4)-N-acetyl-alpha-D-glucosaminyl-diphospho-ditrans,octacis-undecaprenol; PolyGroP-WTA; alpha-Glycosylated WTA; Und-PP-GlcNAc-ManNAc-GroP-RboP; PolyRboP-WTA; beta-Glycosylated WTA; (Ala)1 (Glc)1 (GlcNAc)1 (Gro)1 (ManNAc)1 (Rib-ol)2 (*)1 (P)3 (PP-Und)1; (GlcNAc)1 (Gro)2 (ManNAc)1 (P)2 (PP-Und)1; (GlcNAc)1 (Gro)2 (ManNAc)1 (Rib-ol)1 (*)1 (P)3 (PP-Und)1; alpha-O-GlcNAcylated WTA; (Ala)1 (GlcNAc)2 (Gro)2 (ManNAc)1 (Rib-ol)1 (*)1 (P)3 (PP-Und)1; beta-O-GlcNAcylated WTA; (Ala)1 (GlcNAc)2 (Gro)2 (ManNAc)1 (Rib-ol)1 (*)1 (P)3 (PP-Und)1; (GlcNAc)2 (Gro)2 (ManNAc)1 (Rib-ol)1 (*)1 (P)3 (PP-Und)1; (Ala)1 (GlcNAc)2 (Gro)2 (ManNAc)1 (Rib-ol)1 (*)1 (P)3 (PP-Und)1; (Ala)1 (Glc)1 (GlcNAc)1 (Gro)2 (ManNAc)1 (*)1 (P)2 (PP-Und)1; beta-Glc-DAG; Glc2-DAG; GroP-Glc2DAG; Polyglycerolphosphate lipoteichoic acid; (DAG)1 (Glc)2 (GlcNAc)1 (Gro)2 (*)1 (P)2; (Ala)1 (DAG)1 (Glc)2 (GlcNAc)1 (Gro)2 (*)1 (P)2; alpha-Glc-DAG; GalGlc-DAG; GroP-Gal-Glc-DAG; Polyglycerolphosphate lipoteichoic acid; Und-P-Gal; (DAG)1 (Gal)2 (Glc)1 (Gro)2 (*)1 (P)2; (Ala)1 (DAG)1 (Gal)2 (Glc)1 (Gro)2 (*)1 (P)2; UDP-AATGal; (FucNAc4N)1 (PP-Und)1; (FucNAc4N)1 (Glc)1 (PP-Und)1; (FucNAc4N)1 (Glc)1 (Rib-ol)1 (P)1 (PP-Und)1; (FucNAc4N)1 (GalNAc)1 (Glc)1 (Rib-ol)1 (P)1 (PP-Und)1; (FucNAc4N)1 (GalNAc)2 (Glc)1 (Rib-ol)1 (P)1 (PP-Und)1; (Cho)1 (FucNAc4N)1 (GalNAc)2 (Glc)1 (Rib-ol)1 (P)2 (PP-Und)1; (Cho)2 (FucNAc4N)1 (GalNAc)2 (Glc)1 (Rib-ol)1 (P)3 (PP-Und)1; (Cho)4 (FucNAc4N)2 (GalNAc)4 (Glc)2 (Rib-ol)2 (*)1 (P)6 (PP-Und)1; (Cho)4 (DAG)1 (FucNAc4N)2 (GalNAc)4 (Glc)3 (Rib-ol)2 (*)1 (P)6

This pathway is Teichoic acid biosynthesis - Prosthecochloris aestuarii.
KEGG pathway paa00552
Class: Metabolism > Glycan biosynthesis and metabolism

Teichoic acids (TAs) are a class of cell surface glycopolymers found in the cell wall of Gram-positive bacteria. They are anionic polymers consisting of glycerol phosphate (GroP) or ribitol phosphate (RboP) repeat units linked by phosphodiester bonds. There are two types of teichoic acids: wall teichoic acid (WTA), which is attached to peptidoglycan by a disaccharide linkage unit, and lipoteichoic acid (LTA), which is attached to the plasma membrane by the Glc-DAG anchor. The repat units of both WTA and LTA may further be modified by glycosyl residues and/or D-alanine esters, generating structural variations.

## Related pathways
* Glycerolipid metabolism; Terpenoid backbone biosynthesis
